Organism: Petunia axillaris
Source: MapMan bin assignment (PLAZA 5.0)

Genes assigned to this bin (2):
- Peaxi162Scf00657g00058
- Peaxi162Scf00276g00210

MapMan bin: Chromatin organisation > post-translational histone modification > PRC1 bifunctional histone ubiquitination and methylation reader complex > core components > regulatory component EMF1
Identifier: 12.3.6.1.3
Parent bin: Chromatin organisation > post-translational histone modification > PRC1 bifunctional histone ubiquitination and methylation reader complex > core components
